DTTP biosynthesis in Moellerella wisconsensis ATCC 35017

Class: Pyrimidine metabolism. Proteins placed by automatic annotation (unreviewed entries).

Member: thymidylate synthase (EC 2.1.1.45). Genes: thyA (M992_0089, A0A0N0IC21)
  dUMP + (6R)-5,10-methylene-5,6,7,8-tetrahydrofolate = 7,8-dihydrofolate + dTMP [RHEA:12104]
